A KEGG organism pathway
Organism: Acetivibrio clariflavus (Prokaryotes > Bacteria > Clostridia > Acetivibrio)
Genes are placed on KEGG's reference pathway by orthology. The organism may not use every step.

Interactions and regulation (reference wiring, genes placed by orthology):
* Key: -> activation, -| inhibition, => induced expression, =| repressed expression, --- binding, -+- dissociation, ..> indirect effect, -/- lost interaction, ... state change.
* Sulfate/Thiosulfate is linked to the complex of Clocl_0516 [cysA] + Clocl_0515 [cysW] + Clocl_0514 [cysU] (relation type not given)
* Orthophosphate is linked to the complex of Clocl_1709 [pstB] + Clocl_1708 [pstA] + Clocl_1707 [pstC] + Clocl_1706 [pstS] (relation type not given)
* Sodium cation is linked to the complex of Clocl_0569 [natA] + Clocl_0570 [natB] (relation type not given)
* Spermidine/Putrescine is linked to the complex of Clocl_1901 [potA] + Clocl_1900 [potB] + Clocl_1899 [potC] + Clocl_1898 [potD] (relation type not given)
* Molybdate is linked to the complex of Clocl_1301 [modC] + Clocl_1300 [modB] + Clocl_1299 [modA] (relation type not given)
* L-Arginine/L-Lysine/L-Histidine is linked to the complex of Clocl_2275 [artP] + Clocl_2274 [artQ] + Clocl_2273 [artR] (relation type not given)
* Maltose/Maltodextrin is linked to Clocl_0494 [msmX] (relation type not given)
* Galactose oligosaccharide/Cyclomaltodextrin/Maltodextrin is linked to Clocl_0494 [msmX] (relation type not given)
* Bacitracin is linked to the complex of Clocl_0357 [braD] + Clocl_0356 [braE] (relation type not given)
* Melibiose/Raffinose/Isomaltotriose is linked to Clocl_0494 [msmX] (relation type not given)
* Mannitol/D-Sorbitol is linked to Clocl_0494 [msmX] (relation type not given)
* D-Methionine is linked to the complex of Clocl_2726 [metN]/Clocl_3785 [metN] + Clocl_2725 [metI]/Clocl_3784 [metI] + Clocl_2727 [metQ]/Clocl_3783 [metQ] (relation type not given)
* Sucrose/Maltose/alpha,alpha-Trehalose is linked to Clocl_0494 [msmX] (relation type not given)
* Aldotetraouronic acid is linked to the complex of Clocl_1243 [lplC]/Clocl_2085 [lplC] + Clocl_1242 [lplB]/Clocl_2086 [lplB] + Clocl_1244 [lplA]/Clocl_2087 [lplA] (relation type not given)
* Oligopeptide is linked to the complex of Clocl_0872 [oppF] + Clocl_0873 [oppD] + Clocl_0874 [oppC] + Clocl_0875 [oppB] + Clocl_0524 [oppA]/Clocl_0722 [oppA]/Clocl_0871 [oppA] (relation type not given)
* Cellobiose is linked to the complex of Clocl_0494 [msmX] + Clocl_2513 [cebG] + Clocl_2514 [cebF] + Clocl_0388 [cebE]/Clocl_2515 [cebE] (relation type not given)
* alpha-1,5-L-Arabinobiose/alpha-1,5-L-Arabinotriose/alpha-1,5-L-Arabinotetraose is linked to Clocl_0494 [msmX] (relation type not given)
* Chitobiose is linked to Clocl_0494 [msmX] (relation type not given)
* D-Glucose/D-Mannose is linked to Clocl_0494 [msmX] (relation type not given)
* Adenosine/Inosine/Uridine is linked to the complex of Clocl_1726 [bmpA]/Clocl_2485 [bmpA] + Clocl_1721 [nupC]/Clocl_2482 [nupC] + Clocl_1723 [nupA]/Clocl_2484 [nupA] + Clocl_1722 [nupB]/Clocl_2483 [nupB] (relation type not given)
* Zinc cation is linked to the complex of Clocl_0999 [znuC] + Clocl_1000 [znuB] + Clocl_0998 [znuA] (relation type not given)
* AI-2/D-Ribose/D-Xylose is linked to Clocl_0792 [rbsA] (relation type not given)
* Cobalt ion is linked to the complex of Clocl_0363 [cbiQ]/Clocl_3598 [cbiQ] + Clocl_0362 [cbiM]/Clocl_3600 [cbiM] + Clocl_0364 [cbiO]/Clocl_3597 [cbiO] + Clocl_3599 [cbiN] (relation type not given)
* Nickel is linked to the complex of Clocl_0363 [cbiQ]/Clocl_3598 [cbiQ] + Clocl_0362 [cbiM]/Clocl_3600 [cbiM] + Clocl_0364 [cbiO]/Clocl_3597 [cbiO] (relation type not given)
* Biotin is linked to Clocl_3225 [bioY] (relation type not given)
* Biotin is linked to the complex of Clocl_3861 [ecfT] + Clocl_3864 [ecfA1] + Clocl_3225 [bioY] + Clocl_3862 [ecfA2] (relation type not given)

Genes:
* Clocl_0513: sulfate/thiosulfate-binding protein [K23163]
* Clocl_0514: sulfate ABC transporter, permease protein CysT [K02046]
* Clocl_0515: sulfate ABC transporter, permease protein CysW [K02047]
* Clocl_0516: sulfate ABC transporter, ATP-binding protein [K02045; EC 7.3.2.3]
* Clocl_1299: molybdenum ABC transporter, periplasmic molybdate-binding protein [K02020]
* Clocl_1300: molybdate ABC transporter, permease protein [K02018]
* Clocl_1301: ABC-type sulfate/molybdate transport systems, ATPase component [K02017; EC 7.3.2.5]
* Clocl_1898: spermidine/putrescine-binding periplasmic protein [K11069]
* Clocl_1899: ABC-type spermidine/putrescine transport system, permease component II [K11070]
* Clocl_1900: ABC-type spermidine/putrescine transport system, permease component I [K11071]
* Clocl_1901: spermidine/putrescine ABC transporter ATP-binding subunit [K11072; EC 7.6.2.11]
* Clocl_0494: carbohydrate ABC transporter ATP-binding protein, CUT1 family [K10112; EC 7.5.2.-]
* Clocl_1244: carbohydrate ABC transporter substrate-binding protein, CUT1 family [K17318]
* Clocl_2087: ABC-type sugar transport system, periplasmic component [K17318]
* Clocl_1242: ABC-type polysaccharide transport system, permease component [K17319]
* Clocl_2086: ABC-type polysaccharide transport system, permease component [K17319]
* Clocl_1243: carbohydrate ABC transporter membrane protein 2, CUT1 family [K17320]
* Clocl_2085: carbohydrate ABC transporter membrane protein 2, CUT1 family [K17320]
* Clocl_0388: carbohydrate ABC transporter substrate-binding protein, CUT1 family [K10240]
* Clocl_2515: ABC-type sugar transport system, periplasmic component [K10240]
* Clocl_2514: carbohydrate ABC transporter membrane protein 1, CUT1 family [K10241]
* Clocl_2513: carbohydrate ABC transporter membrane protein 2, CUT1 family [K10242]
* Clocl_4055: monosaccharide ABC transporter substrate-binding protein, CUT2 family [K10546]
* Clocl_4053: ABC-type xylose transport system, permease component [K10547]
* Clocl_4054: ABC-type sugar transport system, ATPase component [K10548; EC 7.5.2.-]
* Clocl_1726: putative ABC-type transport system, periplasmic component/surface lipoprotein [K07335]
* Clocl_2485: putative ABC-type transport system, periplasmic component/surface lipoprotein [K07335]
* Clocl_1722: ABC-type uncharacterized transport system, permease component [K23535]
* Clocl_2483: ABC-type uncharacterized transport system, permease component [K23535]
* Clocl_1721: putative ABC-type transport system, permease component [K23536]
* Clocl_2482: putative ABC-type transport system, permease component [K23536]
* Clocl_1723: ATPase component of uncharacterized ABC-type transporter [K23537]
* Clocl_2484: ATPase component of uncharacterized ABC-type transporter [K23537]
* Clocl_0792: ABC-type sugar transport system, ATPase component [K10441; EC 7.5.2.7]
* Clocl_0793: ABC-type ribose transport system, auxiliary component [K06726; EC 5.4.99.62]
* Clocl_1706: phosphate ABC transporter substrate-binding protein, PhoT family [K02040]
* Clocl_1707: phosphate ABC transporter membrane protein 1, PhoT family [K02037]
* Clocl_1708: phosphate ABC transporter membrane protein 2, PhoT family [K02038]
* Clocl_1709: phosphate ABC transporter ATP-binding protein, PhoT family [K02036; EC 7.3.2.1]
* Clocl_2275: amino acid ABC transporter substrate-binding protein, PAAT family [K23059]
* Clocl_2274: amino acid ABC transporter membrane protein, PAAT family [K17077]
* Clocl_2273: amino acid ABC transporter ATP-binding protein, PAAT family [K23060; EC 7.4.2.1]
* Clocl_2727: ABC-type metal ion transport system, periplasmic component/surface antigen [K02073]
* Clocl_3783: ABC-type metal ion transport system, periplasmic component/surface antigen [K02073]
* Clocl_2725: ABC-type metal ion transport system, permease component [K02072]
* Clocl_3784: ABC-type metal ion transport system, permease component [K02072]
* Clocl_2726: ABC-type metal ion transport system, ATPase component [K02071]
* Clocl_3785: ABC-type metal ion transport system, ATPase component [K02071]
* Clocl_0524: ABC-type oligopeptide transport system, periplasmic component [K15580]
* Clocl_0722: ABC-type oligopeptide transport system, periplasmic component [K15580]
* Clocl_0871: ABC-type oligopeptide transport system, periplasmic component [K15580]
* Clocl_0875: ABC-type dipeptide/oligopeptide/nickel transport system, permease component [K15581]
* Clocl_0874: ABC-type dipeptide/oligopeptide/nickel transport system, permease component [K15582]
* Clocl_0873: oligopeptide/dipeptide ABC transporter, ATP-binding protein [K15583]
* Clocl_0872: oligopeptide/dipeptide ABC transporter, ATP-binding protein [K10823]
* Clocl_0998: ABC-type metal ion transport system, periplasmic component/surface adhesin [K09815]
* Clocl_1000: ABC-type Mn2+/Zn2+ transport system, permease component [K09816]
* Clocl_0999: ATPase component of Mn/Zn ABC-type transporter [K09817; EC 7.2.2.20]
* Clocl_3599: cobalt transport protein [K02009]
* Clocl_0362: ABC-type Co2+ transport system, permease component [K02007]
* Clocl_3600: cobalamin biosynthesis protein CbiM [K02007]
* Clocl_0363: cobalt ABC transporter, permease protein CbiQ [K02008]
* Clocl_3598: cobalt ABC transporter, permease protein CbiQ [K02008]
* Clocl_0364: ABC-type cobalt transport system, ATPase component [K02006]
* Clocl_3597: cobalt transport protein ATP-binding subunit [K02006]
* Clocl_3225: hypothetical protein [K03523]
* Clocl_3861: ABC-type cobalt transport system, permease component CbiQ [K16785]
* Clocl_3864: ABC-type cobalt transport system, ATPase component [K16786; EC 7.-.-.-]
* Clocl_3862: ABC-type cobalt transport system, ATPase component [K16787; EC 7.-.-.-]
* Clocl_0570: ABC-type Na+ efflux pump, permease component [K09696]
* Clocl_0569: ABC-type Na+ transport system, ATPase component [K09697; EC 7.2.2.4]
* Clocl_0770: lantibiotic protection ABC transporter permease subunit, MutE/EpiE family [K20491]
* Clocl_0771: lantibiotic protection ABC transporter permease subunit, MutG family [K20492]
* Clocl_0769: gallidermin-class lantibiotic protection ABC transporter, ATP-binding subunit [K20490]
* Clocl_0356: putative ABC-type transport system involved in lysophospholipase L1 biosynthesis, permease component [K19084]
* Clocl_0357: ABC-type antimicrobial peptide transport system, ATPase component [K19083]
* Clocl_0497: cell division protein [K09811]
* Clocl_0496: cell division ATP-binding protein FtsE [K09812]
* Clocl_0361: ABC-type multidrug transport system, ATPase and permease component [K18887]
* Clocl_0803: ABC-type multidrug transport system, ATPase and permease component [K18887]
* Clocl_3342: ABC-type multidrug transport system, ATPase and permease component [K18887]
* Clocl_0360: ABC-type multidrug transport system, ATPase and permease component [K18888]
* Clocl_0804: ABC-type multidrug transport system, ATPase and permease component [K18888]
* Clocl_3341: ABC-type multidrug transport system, ATPase and permease component [K18888]
* Clocl_3387: ABC-type bacteriocin transporter [K20344]
* Clocl_2413: ATPase component of ABC transporters with duplicated ATPase domain [K18231]

Compounds on the reference map, across all species:
Orthophosphate; L-Glutamate; D-Glucose; Heme; Manganese; Glycine; Zinc cation; L-Alanine; L-Lysine; L-Aspartate; Glutathione; Sulfate; L-Arginine; L-Glutamine; L-Serine; Copper; L-Ornithine; L-Phenylalanine; Urea; Nitrite; Sucrose; sn-Glycerol 3-phosphate; D-Fructose; Oligopeptide; Dipeptide; Choline; Glycerol; Biotin; D-Ribose; L-Leucine; Putrescine; L-Histidine; myo-Inositol; N-Acetyl-D-glucosamine; L-Proline; L-Amino acid; D-Mannose; Cobalt ion; D-Xylose; L-Valine; Cellobiose; L-Threonine; Maltose; Adenosine; Lactose; Nitrate; Taurine; Riboflavin; L-Arabinose; HCO3-; Nickel; Inosine; Uridine; Spermidine; Thiosulfate; Deoxyguanosine; D-Galacturonate; Lipopolysaccharide; Thiamine; Xylitol; Guanosine; Mannitol; L-Isoleucine; 5-Aminolevulinate; Pectate; Cytidine; Carnitine; L-Cystine; Raffinose; Erythritol; Deoxyuridine; Deoxyadenosine; Betaine; D-Sorbitol; D-Methionine; Phospholipid; Deoxycytidine; Choline sulfate; Cyclomaltodextrin; alpha,alpha-Trehalose; Orthophosphoric monoester; Hydroxyproline; Inositol 1-phosphate; 4-Trimethylammoniobutanoate; 4-Amino-5-hydroxymethyl-2-methylpyrimidine; Sodium cation; Cyanate; D-Allose; Phthalate; Xylobiose; Bacitracin; Chitobiose; Nopaline; D-Rhamnose; Xanthosine; Lipoprotein; Maltotriose; Maltodextrin; Oleandomycin; Isomaltotriose; Digalacturonate; 2-Aminoethylphosphonate; Galactose oligosaccharide; Methyl beta-D-galactoside; (E)-4-(Trimethylammonio)but-2-enoate; Octopine; Ciprofloxacin; Melibiose; Deoxyinosine; Vitamin B12; Fe(III)hydroxamate; Fe(III)dicitrate; Fe-enterobactin; Molybdate; Norfloxacin; Capsular polysaccharide; Lipo-oligosaccharide; Teichoic acid; Hemine; Sparfloxacin; Moxifloxacin; Polymyxin B; Colistin sulfate; Fe2+; Fe3+; Alkanesulfonate; Coelichelin; AI-2; Mannopine; Nickel(2+); N-Formyl-4-amino-5-aminomethyl-2-methylpyrimidine; alpha-1,5-L-Arabinobiose; alpha-1,5-L-Arabinotriose; alpha-1,5-L-Arabinotetraose; Aldotetraouronic acid; Tungstate; D-Galactofuranose; S-Methyl-L-cysteine; Maltotetraose

The pathway described above: ABC transporters - Acetivibrio clariflavus
KEGG pathway ccl02010
Class: Environmental Information Processing > Membrane transport

The ATP-binding cassette (ABC) transporters form one of the largest known protein families, and are widespread in bacteria, archaea, and eukaryotes. They couple ATP hydrolysis to active transport of a wide variety of substrates such as ions, sugars, lipids, sterols, peptides, proteins, and drugs. The structure of a prokaryotic ABC transporter usually consists of three components; typically two integral membrane proteins each having six transmembrane segments, two peripheral proteins that bind and hydrolyze ATP, and a periplasmic (or lipoprotein) substrate-binding protein. Many of the genes for the three components form operons as in fact observed in many bacterial and archaeal genomes. On the other hand, in a typical eukaryotic ABC transporter, the membrane spanning protein and the ATP-binding protein are fused, forming a multi-domain protein with the membrane-spanning domain (MSD) and the nucleotide-binding domain (NBD).
